A KEGG organism pathway
Organism: Brasilonema sennae (Prokaryotes > Bacteria > Cyanobacteriota > Brasilonema)
Genes are placed on KEGG's reference pathway by orthology. The organism may not use every step.
Only part of this genome's gene assignments is listed here.

Reaction sequence 1 (genes listed for only part of it):
1. Oxaloacetate + Acetyl-CoA <=> Citrate. Reaction R00351.
2. Citrate <=> Isocitrate. Citrate <=> cis-Aconitate + H2O (R01325, EC 4.2.1.3). Catalysed by aconitate hydratase 2 / 2-methylisocitrate dehydratase: acnB (DP114_23270). Then: Isocitrate <=> cis-Aconitate + H2O (R01900, EC 4.2.1.3). Catalysed by aconitate hydratase 2 / 2-methylisocitrate dehydratase: acnB. Alternatively: Citrate <=> Isocitrate (R01324, EC 4.2.1.3). Catalysed by aconitate hydratase 2 / 2-methylisocitrate dehydratase: acnB.
3. Isocitrate => 2-Oxoglutarate. Reaction R01899 then R00268 or R00267 or R00709.

Further reactions:
- Enzyme N6-(dihydrolipoyl)lysine <=> Enzyme N6-(lipoyl)lysine. Enzyme N6-(dihydrolipoyl)lysine + NAD+ <=> Enzyme N6-(lipoyl)lysine + NADH + H+ (R07618, EC 1.8.1.4). Catalysed by dihydrolipoyl dehydrogenase: lpdA (DP114_27675).
- Fumarate <=> (S)-Malate. (S)-Malate <=> Fumarate + H2O (R01082, EC 4.2.1.2). Catalysed by fumarate hydratase, class II: fumC (DP114_01855).
- (S)-Malate <=> Oxaloacetate. (S)-Malate + NAD+ <=> Oxaloacetate + NADH + H+ (R00342, EC 1.1.1.37). Catalysed by malate dehydrogenase: mdh (DP114_07580).
- Pyruvate + Thiamin diphosphate => 2-(alpha-Hydroxyethyl)thiamine diphosphate. Pyruvate + Thiamin diphosphate <=> 2-(alpha-Hydroxyethyl)thiamine diphosphate + CO2 (R00014, EC 1.2.4.1). Catalysed by pyruvate dehydrogenase E1 component subunit alpha: pdhA (DP114_06550).
- 2-(alpha-Hydroxyethyl)thiamine diphosphate + Enzyme N6-(lipoyl)lysine <=> [Dihydrolipoyllysine-residue acetyltransferase] S-acetyldihydrolipoyllysine + Thiamin diphosphate (R03270, EC 1.2.4.1). Catalysed by pyruvate dehydrogenase E1 component subunit alpha: pdhA.
- [Dihydrolipoyllysine-residue acetyltransferase] S-acetyldihydrolipoyllysine <=> Acetyl-CoA + Enzyme N6-(dihydrolipoyl)lysine. Acetyl-CoA + Enzyme N6-(dihydrolipoyl)lysine <=> CoA + [Dihydrolipoyllysine-residue acetyltransferase] S-acetyldihydrolipoyllysine (R02569, EC 2.3.1.12). Catalysed by pyruvate dehydrogenase E2 component (dihydrolipoyllysine-residue acetyltransferase): DP114_08275.

This pathway is Citrate cycle (TCA cycle) - Brasilonema sennae.
KEGG pathway bsen00020
Class: Metabolism > Carbohydrate metabolism

Modules complete in this genome:
- Citrate cycle, first carbon oxidation, oxaloacetate => 2-oxoglutarate (M00010)
